Pathway: Glycerophospholipid metabolism - Vitreoscilla stercoraria
KEGG pathway vst00564
Organism: Vitreoscilla stercoraria (Prokaryotes > Bacteria > Betaproteobacteria > Vitreoscilla)
Projected from a reference pathway through KEGG orthologs, so not all of it need apply to this organism.
Class: Metabolism > Lipid metabolism

Phosphatidylethanolamine (PE) biosynthesis, PA => PS => PE (module M00093, partly present):
(1) Phosphatidate => CDP-diacylglycerol. CTP + Phosphatidate <=> Diphosphate + CDP-diacylglycerol (R01799, EC 2.7.7.41). Catalysed by phosphatidate cytidylyltransferase: LVJ81_01420, LVJ81_11035.
(2) CDP-diacylglycerol => Phosphatidylserine. CDP-diacylglycerol + L-Serine <=> CMP + Phosphatidylserine (R01800, EC 2.7.8.8). Catalysed by CDP-diacylglycerol---serine O-phosphatidyltransferase: pssA (LVJ81_10005).
(3) Phosphatidylserine => Phosphatidylethanolamine. Reaction R02055. No gene is listed for this step.

Further reactions:
  1,2-Diacyl-sn-glycerol => Phosphatidate. ATP + 1,2-Diacyl-sn-glycerol <=> ADP + Phosphatidate (R02240, EC 2.7.1.107). Catalysed by diacylglycerol kinase (ATP): LVJ81_07530.
  sn-Glycerol 3-phosphate <=> Glycerone phosphate. sn-Glycerol 3-phosphate + NAD+ <=> Glycerone phosphate + NADH + H+ (R00842, EC 1.1.1.94). Catalysed by glycerol-3-phosphate dehydrogenase (NAD(P)+): LVJ81_02770.
  1-Acyl-sn-glycerol 3-phosphate => Phosphatidate. Phosphatidate + CoA <=> 1-Acyl-sn-glycerol 3-phosphate + Acyl-CoA (R02241, EC 2.3.1.51). Catalysed by 1-acyl-sn-glycerol-3-phosphate acyltransferase: LVJ81_01180, LVJ81_02335.
  sn-Glycerol 3-phosphate <=> Glycerone phosphate. sn-Glycerol 3-phosphate + NADP+ <=> Glycerone phosphate + NADPH + H+ (R00844, EC 1.1.1.94). Catalysed by glycerol-3-phosphate dehydrogenase (NAD(P)+): LVJ81_02770.
  sn-Glycerol 3-phosphate <=> Glycerone phosphate. sn-Glycerol 3-phosphate + FAD <=> Glycerone phosphate + FADH2 (R00848, EC 1.1.5.3). Catalysed by glycerol-3-phosphate dehydrogenase: LVJ81_10705.
  sn-Glycerol 3-phosphate => 1-Acyl-sn-glycerol 3-phosphate. Acyl phosphate + sn-Glycerol 3-phosphate <=> 1-Acyl-sn-glycerol 3-phosphate + Orthophosphate (R12241, EC 2.3.1.275). Catalysed by acyl phosphate:glycerol-3-phosphate acyltransferase: plsY (LVJ81_07515).
  CDP-diacylglycerol => Phosphatidylglycerophosphate. CDP-diacylglycerol + sn-Glycerol 3-phosphate <=> CMP + Phosphatidylglycerophosphate (R01801, EC 2.7.8.5). Catalysed by CDP-diacylglycerol---glycerol-3-phosphate 3-phosphatidyltransferase: pgsA (LVJ81_03095).
  Phosphatidylglycerol => Cardiolipin. 2 Phosphatidylglycerol <=> Cardiolipin + Glycerol (R07390, EC 2.7.8.-). Catalysed by cardiolipin synthase A/B: cls (LVJ81_09985).
  Phosphatidylglycerol => Cardiolipin. Phosphatidylglycerol + Phosphatidylethanolamine <=> Cardiolipin + Ethanolamine (R11062, EC 2.7.8.-). Catalysed by cardiolipin synthase C: family.

Other genes on the map:
  LVJ81_03845: phospholipase
  LVJ81_07965: phosphatidylglycerophosphatase
  LVJ81_07995: cardiolipin synthase
  LVJ81_00210: phospholipase
